Ether lipid metabolism - Eucyclogobius newberryi (tidewater goby)
KEGG pathway eny00565
Organism: Eucyclogobius newberryi (tidewater goby) (Eukaryotes > Animals > Fishes > other Teleostei)
Derived from the reference map by orthology, which does not show that the pathway is active here.
Class: Metabolism > Lipid metabolism

Sulfoglycolipids biosynthesis, ceramide/1-alkyl-2-acylglycerol => sulfatide/seminolipid (module M00067, complete in this genome)
1) N-Acylsphingosine => Galactosylceramide. UDP-alpha-D-galactose + N-Acylsphingosine <=> UDP + Galactosylceramide (R01500, EC 2.4.1.47). Catalysed by ceramide galactosyltransferase: ugt8 (140377530).
2) Galactosylceramide => Sulfatide. 3'-Phosphoadenylyl sulfate + Galactosylceramide <=> Adenosine 3',5'-bisphosphate + Sulfatide (R04017, EC 2.8.2.11). Catalysed by galactosylceramide sulfotransferase: gal3st1a (140347260), 140358817, gal3st1b (140368437).
3) New starting compound: 1-Alkyl-2-acylglycerol => Galactosyl-1-alkyl-2-acylglycerol. 1-Alkyl-2-acylglycerol + UDP-alpha-D-galactose <=> Galactosyl-1-alkyl-2-acylglycerol + UDP (R10804, EC 2.4.1.47). Catalysed by ceramide galactosyltransferase: ugt8.
4) Galactosyl-1-alkyl-2-acylglycerol => Seminolipid. 3'-Phosphoadenylyl sulfate + Galactosyl-1-alkyl-2-acylglycerol <=> Adenosine 3',5'-bisphosphate + Seminolipid (R10805, EC 2.8.2.11). Catalysed by galactosylceramide sulfotransferase: gal3st1a, 140358817, gal3st1b.

Further reactions
  1-(1-Alkenyl)-sn-glycero-3-phosphocholine => sn-Glycero-3-phosphocholine. 1-(1-Alkenyl)-sn-glycero-3-phosphocholine + H2O <=> Aldehyde + sn-Glycero-3-phosphocholine (R02745, EC 3.3.2.2). Catalysed by alkenylglycerophosphocholine hydrolase: tmem86a (140348889), tmem86b (140357976).
  sn-Glycero-3-phosphoethanolamine => 1-(1-Alkenyl)-sn-glycero-3-phosphoethanolamine. 1-(1-Alkenyl)-sn-glycero-3-phosphoethanolamine + H2O <=> Aldehyde + sn-Glycero-3-phosphoethanolamine (R03415, EC 3.3.2.2). Catalysed by alkenylglycerophosphocholine hydrolase: tmem86a, tmem86b.
  1-(1-Alkenyl)-sn-glycero-3-phosphoethanolamine => O-1-Alk-1-enyl-2-acyl-sn-glycero-3-phosphoethanolamine. Acyl-CoA + 1-(1-Alkenyl)-sn-glycero-3-phosphoethanolamine <=> CoA + O-1-Alk-1-enyl-2-acyl-sn-glycero-3-phosphoethanolamine (R04413, EC 2.3.1.121). Catalysed by lysophospholipid acyltransferase: lpcat4 (140371644).
  O-1-Alk-1-enyl-2-acyl-sn-glycero-3-phosphoethanolamine => 1-(1-Alkenyl)-sn-glycero-3-phosphoethanolamine. O-1-Alk-1-enyl-2-acyl-sn-glycero-3-phosphoethanolamine + H2O <=> 1-(1-Alkenyl)-sn-glycero-3-phosphoethanolamine + Carboxylate (R07379, EC 3.1.1.4). Catalysed by secretory phospholipase A2: pla2g1b (140346889), 140346909, pla2g12b (140351487), pla2g10 (140357660), 140367243, 140368028, pla2g3 (140368049), pla2g12a (140377063), 140377935, proca1 (140380487); phospholipase B1, membrane-associated: plb1 (140370337); cytosolic phospholipase A2: 140345269, 140345285, pla2g4ab (140354154), 140357877; calcium-independent phospholipase A2: pla2g6 (140378271); HRAS-like suppressor 3: 140370479, plaat1l (140381394).
  1-(1-Alkenyl)-sn-glycero-3-phosphoethanolamine => 1-(1-Alkenyl)-sn-glycerol. 1-(1-Alkenyl)-sn-glycero-3-phosphoethanolamine + H2O <=> 1-(1-Alkenyl)-sn-glycerol + Ethanolamine phosphate (R07380, EC 3.1.4.-). Catalysed by ectonucleotide pyrophosphatase/phosphodiesterase family member 6: enpp6 (140349305).
  1-(1-Alkenyl)-sn-glycero-3-phosphoethanolamine => 1-(1-Alkenyl)-sn-glycero-3-phosphate. 1-(1-Alkenyl)-sn-glycero-3-phosphoethanolamine + H2O <=> 1-(1-Alkenyl)-sn-glycero-3-phosphate + Ethanolamine (R07388, EC 3.1.4.39). Catalysed by ectonucleotide pyrophosphatase/phosphodiesterase family member 2: 140362231, enpp2 (140374111); lysophospholipase D: gdpd3a (140357958), gdpd1 (140375102).
  O-1-Alk-1-enyl-2-acyl-sn-glycero-3-phosphoethanolamine <=> 1-Alkenyl-2-acylglycerol. O-1-Alk-1-enyl-2-acyl-sn-glycero-3-phosphoethanolamine + CMP <=> 1-Alkenyl-2-acylglycerol + CDP-ethanolamine (R07384, EC 2.7.8.1). Catalysed by ethanolaminephosphotransferase: selenoi (140359753); choline/ethanolamine phosphotransferase: cept1b (140354844).
  O-1-Alk-1-enyl-2-acyl-sn-glycero-3-phosphoethanolamine => 2-Acyl-1-(1-alkenyl)-sn-glycero-3-phosphate. O-1-Alk-1-enyl-2-acyl-sn-glycero-3-phosphoethanolamine + H2O <=> 2-Acyl-1-(1-alkenyl)-sn-glycero-3-phosphate + Ethanolamine (R07385, EC 3.1.4.4). Catalysed by phospholipase D1/2: pld2 (140360888), pld1b (140364366), pld1a (140370408); phospholipase D3/4: pld7 (140361349), 140370318, pld3 (140373330).
  1-Alkyl-2-acetyl-sn-glycerol => 2-Acetyl-1-alkyl-sn-glycero-3-phosphocholine. CDP-choline + 1-Alkyl-2-acetyl-sn-glycerol <=> CMP + 2-Acetyl-1-alkyl-sn-glycero-3-phosphocholine (R04321, EC 2.7.8.2). Catalysed by diacylglycerol cholinephosphotransferase: chpt1 (140368192); choline/ethanolamine phosphotransferase: cept1b.
  2-Acetyl-1-alkyl-sn-glycero-3-phosphocholine => 1-Organyl-2-lyso-sn-glycero-3-phosphocholine. 2-Acetyl-1-alkyl-sn-glycero-3-phosphocholine + H2O <=> 1-Organyl-2-lyso-sn-glycero-3-phosphocholine + Acetate (R04452, EC 3.1.1.47). Catalysed by platelet-activating factor acetylhydrolase: pla2g7 (140354500); platelet-activating factor acetylhydrolase IB subunit alpha: pafah1b1b (140360560), 140377375; platelet-activating factor acetylhydrolase IB subunit beta/gamma: pafah1b2 (140360923), pafah1b3 (140373627).
  1-Organyl-2-lyso-sn-glycero-3-phosphocholine => 2-Acetyl-1-alkyl-sn-glycero-3-phosphocholine. Acetyl-CoA + 1-Organyl-2-lyso-sn-glycero-3-phosphocholine <=> CoA + 2-Acetyl-1-alkyl-sn-glycero-3-phosphocholine (R03437, EC 2.3.1.67). Catalysed by lysophosphatidylcholine acyltransferase / lyso-PAF acetyltransferase: lpcat1 (140361832), 140374513, lpcat2 (140381033); lysophospholipid acyltransferase: lpcat4.
  1-Organyl-2-lyso-sn-glycero-3-phosphocholine => 1-Radyl-2-acyl-sn-glycero-3-phosphocholine. Acyl-CoA + 1-Organyl-2-lyso-sn-glycero-3-phosphocholine <=> CoA + 1-Radyl-2-acyl-sn-glycero-3-phosphocholine (R03438, EC 2.3.1.23). Catalysed by lysophosphatidylcholine acyltransferase / lyso-PAF acetyltransferase: lpcat1, 140374513, lpcat2.
  1-Radyl-2-acyl-sn-glycero-3-phosphocholine => 1-Organyl-2-lyso-sn-glycero-3-phosphocholine. 1-Radyl-2-acyl-sn-glycero-3-phosphocholine + H2O <=> 1-Organyl-2-lyso-sn-glycero-3-phosphocholine + Carboxylate (R07387, EC 3.1.1.4). Catalysed by secretory phospholipase A2: pla2g1b, 140346909, pla2g12b, pla2g10, 140367243, 140368028, pla2g3, pla2g12a, 140377935, proca1; phospholipase B1, membrane-associated: plb1; cytosolic phospholipase A2: 140345269, 140345285, pla2g4ab, 140357877; calcium-independent phospholipase A2: pla2g6; HRAS-like suppressor 3: 140370479, plaat1l.
  2-Acyl-1-alkyl-sn-glycero-3-phosphate => 1-Alkyl-2-acylglycerol. 2-Acyl-1-alkyl-sn-glycero-3-phosphate + H2O <=> 1-Alkyl-2-acylglycerol + Orthophosphate (R04162, EC 3.1.3.4). Catalysed by phospholipid phosphatase: plpp1a (140367942).
  1-Alkyl-2-acylglycerol => 1-Alkyl-2-acylglycerophosphoethanolamine. CDP-ethanolamine + 1-Alkyl-2-acylglycerol <=> CMP + 1-Alkyl-2-acylglycerophosphoethanolamine (R06364, EC 2.7.8.1). Catalysed by ethanolaminephosphotransferase: selenoi; choline/ethanolamine phosphotransferase: cept1b.
  1-Alkyl-2-acylglycerophosphoethanolamine => O-1-Alk-1-enyl-2-acyl-sn-glycero-3-phosphoethanolamine. 1-Alkyl-2-acylglycerophosphoethanolamine + 2 Ferrocytochrome b5 + Oxygen + 2 H+ <=> O-1-Alk-1-enyl-2-acyl-sn-glycero-3-phosphoethanolamine + 2 Ferricytochrome b5 + 2 H2O (R04571, EC 1.14.19.77). Catalysed by plasmanylethanolamine desaturase: peds1a (140348858), peds1b (140362924).
  1-Alkyl-2-acylglycerol => 1-Radyl-2-acyl-sn-glycero-3-phosphocholine. 1-Alkyl-2-acylglycerol + CDP-choline <=> 1-Radyl-2-acyl-sn-glycero-3-phosphocholine + CMP (R07389, EC 2.7.8.2). Catalysed by diacylglycerol cholinephosphotransferase: chpt1; choline/ethanolamine phosphotransferase: cept1b.
  Acylglycerone phosphate => O-Alkylglycerone phosphate. Acylglycerone phosphate + Long-chain alcohol <=> O-Alkylglycerone phosphate + Long-chain acid anion (R04311, EC 2.5.1.26). Catalysed by alkyldihydroxyacetonephosphate synthase: agps (140359535).

Modules complete in this genome
  Sulfoglycolipids biosynthesis, ceramide/1-alkyl-2-acylglycerol => sulfatide/seminolipid (M00067)
